Presynaptic nicotinic acetylcholine receptors

Organism: Gallus gallus
Source: Reactome R-GGA-622323; GO: chemical synaptic transmission (GO:0007268)

Inferred computationally, by protein orthology, from the curated human pathway; names of forms and residue numbers follow that pathway's proteins.

PMID: 9023878

Part of: Acetylcholine binding and downstream events
Contains the pathways:
- Highly calcium permeable nicotinic acetylcholine receptors
- Highly sodium permeable postsynaptic acetylcholine nicotinic receptors

Genes (sub-pathways included) (11): CHRNA1, CHRNA2, CHRNA3, CHRNA4, CHRNA5, CHRNA6, CHRNB2, CHRNB3, CHRNB4, CHRND, CHRNG